Organism: Janibacter alkaliphilus. Proteins placed by automatic annotation (unreviewed entries).

Sub-pathway: 1,4-dihydroxy-2-naphthoate from chorismate
Step 2 of 7: 2-succinyl-5-enolpyruvyl-6-hydroxy-3-cyclohexene-1-carboxylic-acid synthase (EC 2.2.1.9). Genes: menD (BJY28_001558, A0A852X2I6)
  isochorismate + 2-oxoglutarate + H(+) = 5-enolpyruvoyl-6-hydroxy-2-succinyl-cyclohex-3-ene-1-carboxylate + CO2 [RHEA:25593]
Step 4 of 7: o-succinylbenzoate synthase (EC 4.2.1.113). Genes: menC (BJY28_001555, A0A852X1W9)
  (1R,6R)-6-hydroxy-2-succinyl-cyclohexa-2,4-diene-1-carboxylate = 2-succinylbenzoate + H2O [RHEA:10196]
Step 6 of 7: 1,4-dihydroxy-2-naphthoyl-CoA synthase (EC 4.1.3.36). Genes: menB (BJY28_001541, A0A852X176)
  2-succinylbenzoyl-CoA + H(+) = 1,4-dihydroxy-2-naphthoyl-CoA + H2O [RHEA:26562]

Pathway: 1,4-dihydroxy-2-naphthoate biosynthesis (quinol/quinone metabolism) in Janibacter alkaliphilus.
